A KEGG organism pathway
Organism: Gimesia panareensis (Prokaryotes > Bacteria > Planctomycetota > Gimesia)
The steps and any description are KEGG's general ones. This genome's genes are matched to them by orthology.

## Reaction sequence 1 (genes listed for only part of it)
1. Nitrate => Nitrite. Reaction R00798 or R09497 or R03071. No gene is listed for this step.
2. Nitrite => Ammonia. Ammonia + 3 NAD+ + 2 H2O <=> Nitrite + 3 NADH + 3 H+ (R00787, EC 1.7.1.15). Catalysed by nitrite reductase (NADH) large subunit: nasD (Pan110_28890). Alternatively: Ammonia + 2 H2O + 6 Ferricytochrome c <=> Nitrite + 6 Ferrocytochrome c + 6 H+ (R05712, EC 1.7.2.2). Catalysed by nitrite reductase (cytochrome c-552): nrfA (Pan110_52160); cytochrome c nitrite reductase small subunit: nrfH (Pan110_52150).

## Further reactions
* Carbamoyl phosphate => Carbamate. ATP + Carbamate <=> ADP + Carbamoyl phosphate (R01395, EC 2.7.2.2). Catalysed by carbamate kinase: arcC1 (Pan110_40310).
* Ammonia => L-Glutamine. ATP + L-Glutamate + Ammonia <=> ADP + Orthophosphate + L-Glutamine (R00253, EC 6.3.1.2). Catalysed by glutamine synthetase: glnA_1 (Pan110_06030), glnA_2 (Pan110_07800), glnA_3 (Pan110_39110), glnA_4 (Pan110_48750), glnT (Pan110_50590).
* L-Glutamate <=> Ammonia. L-Glutamate + NAD+ + H2O <=> 2-Oxoglutarate + Ammonia + NADH + H+ (R00243, EC 1.4.1.3). Catalysed by glutamate dehydrogenase (NAD(P)+): gdhA_1 (Pan110_12730), gdhA_2 (Pan110_16020).
* L-Glutamate <=> Ammonia. L-Glutamate + NADP+ + H2O <=> 2-Oxoglutarate + Ammonia + NADPH + H+ (R00248, EC 1.4.1.13, 1.4.1.3). Catalysed by glutamate dehydrogenase (NAD(P)+): gdhA_1, gdhA_2; glutamate synthase (NADPH) large chain: gltB_1 (Pan110_09380); glutamate synthase (NADPH) small chain: gltB_2 (Pan110_09390).
* L-Glutamine => L-Glutamate. 2 L-Glutamate + NADP+ <=> L-Glutamine + 2-Oxoglutarate + NADPH + H+ (R00114, EC 1.4.1.13). Catalysed by glutamate synthase (NADPH) large chain: gltB_1; glutamate synthase (NADPH) small chain: gltB_2.
* CO2 => HCO3-. HCO3- + H+ <=> CO2 + H2O (R10092, EC 4.2.1.1). Catalysed by carbonic anhydrase: cynT_1 (Pan110_15840), mtcA2_1 (Pan110_36210), cynT_2 (Pan110_37160), mtcA2_2 (Pan110_43960).
* Nitrile => Ammonia. Nitrile + 2 H2O <=> Carboxylate + Ammonia (R00540, EC 3.5.5.1). Catalysed by nitrilase: Pan110_49500.

## Other genes on the map
* narT (Pan110_28900): MFS transporter, NNP family, nitrate/nitrite transporter [K02575]

The pathway described above: Nitrogen metabolism - Gimesia panareensis
KEGG pathway gpn00910
Class: Metabolism > Energy metabolism

The biological process of the nitrogen cycle is a complex interplay among different microorganisms catalyzing different reactions, where nitrogen is found in various oxidation states ranging from +5 in nitrate to -3 in ammonia. The core nitrogen cycle involves four reduction pathways and two oxidation pathways. Nitrogen fixation is the process of reducing atmospheric molecular nitrogen to ammonia, a biologically useful reduced form incorporated into amino acids and other vital compounds. The ability of fixing atmospheric nitrogen by the nitrogenase enzyme complex is present in restricted prokaryotes (diazotrophs). The other reduction pathways are assimilatory nitrate reduction and dissimilatory nitrate reduction both for conversion to ammonia, and denitrification. Denitrification is a respiration in which nitrate or nitrite is reduced as a terminal electron acceptor under low oxygen or anoxic conditions, producing gaseous nitrogen compounds (N2, NO and N2O) to the atmosphere. The two oxidation pathways are nitrification and anaerobic ammonium oxidation (anammox). Nitrification is the oxidation of ammonia (NH3) with oxygen into nitrite followed by the oxidation of nitrite into nitrate. The first step is performed by ammonia-oxidizing microorganisms (e.g., Nitrosomonas and Nitrosococcus) and the second step by nitrite-oxidizing microorganisms (e.g., Nitrobacter). Anammox is a biochemical process of oxidizing ammonium (NH4+) into dinitrogen gas (N2) using nitrite as an electron acceptor. It occurs in the anammoxosome, a membrane bound compartment inside the cytoplasm, of anammox bacteria (e.g., Planctomycetes).
